Protein homeostasis > ubiquitin-proteasome system > ubiquitin-fold protein deconjugation > RUB deconjugation > COP9 signalosome complex > component CSN8
Durio zibethinus, MapMan bin assignment (PLAZA 5.0)

Identifier: 19.2.3.3.1.8
Parent bin: Protein homeostasis > ubiquitin-proteasome system > ubiquitin-fold protein deconjugation > RUB deconjugation > COP9 signalosome complex

Genes assigned to this bin (2):
- Duzib084G1309
- Duzib205G0368
